Pentose phosphate pathway in SAR202 cluster bacterium JH1073

Genome GCA_029593915.1 (Chloroflexota); 4 of 8 orthologous groups present.

- Rpe, Ribulose-5-phosphate 3-epimerase (COG0036; EC 5.1.3.1): GKO48_01120 (WFG38265.1, 221 aa)
  D-ribulose 5-phosphate = D-xylulose 5-phosphate
- RpiB, Ribose 5-phosphate isomerase B (COG0698; EC 5.3.1.6): GKO48_08165 (WFG39593.1, 154 aa), GKO48_14165 (WFG40699.1, 156 aa)
  aldehydo-D-ribose 5-phosphate = D-ribulose 5-phosphate
- TktA, Transketolase (COG0021; EC 2.2.1.1): GKO48_12840 (WFG40454.1, 851 aa)
  D-sedoheptulose 7-phosphate + D-glyceraldehyde 3-phosphate = aldehydo-D-ribose 5-phosphate + D-xylulose 5-phosphate
- TalB, Transaldolase (COG0176; EC 2.2.1.2): GKO48_08170 (WFG39594.1, 366 aa), GKO48_12110 (WFG40322.1, 255 aa)
  D-sedoheptulose 7-phosphate + D-glyceraldehyde 3-phosphate = D-erythrose 4-phosphate + beta-D-fructose 6-phosphate
Not found in this genome: Zwf (COG0364), Pgl (COG0363), Gnd (COG0362), RpiA (COG0120)
